MapMan bin: Protein biosynthesis > ribosome biogenesis > large ribosomal subunit (LSU) > LSU processome > pre-60S ribosomal subunit nuclear assembly
Species: Dioscorea dumetorum
Database: MapMan bin assignment (PLAZA 5.0)
Identifier: 17.1.2.2.1
Parent bin: Protein biosynthesis > ribosome biogenesis > large ribosomal subunit (LSU) > LSU processome
Child terms with annotated genes: Protein biosynthesis > ribosome biogenesis > large ribosomal subunit (LSU) > LSU processome > pre-60S ribosomal subunit nuclear assembly > assembly factor (SSF1) (3); Protein biosynthesis > ribosome biogenesis > large ribosomal subunit (LSU) > LSU processome > pre-60S ribosomal subunit nuclear assembly > PES-BOP1-WDR12 (PeBoW) complex (6); Protein biosynthesis > ribosome biogenesis > large ribosomal subunit (LSU) > LSU processome > pre-60S ribosomal subunit nuclear assembly > ARPF2-ARRS1 assembly complex (5); Protein biosynthesis > ribosome biogenesis > large ribosomal subunit (LSU) > LSU processome > pre-60S ribosomal subunit nuclear assembly > assembly factor (NLE) (2); Protein biosynthesis > ribosome biogenesis > large ribosomal subunit (LSU) > LSU processome > pre-60S ribosomal subunit nuclear assembly > assembly factor (RID3) (5); Protein biosynthesis > ribosome biogenesis > large ribosomal subunit (LSU) > LSU processome > pre-60S ribosomal subunit nuclear assembly > regulatory GTPase (NOG1) (5); Protein biosynthesis > ribosome biogenesis > large ribosomal subunit (LSU) > LSU processome > pre-60S ribosomal subunit nuclear assembly > regulatory GTPase (NUG2) (2); Protein biosynthesis > ribosome biogenesis > large ribosomal subunit (LSU) > LSU processome > pre-60S ribosomal subunit nuclear assembly > assembly factor (NOP4) (2); Protein biosynthesis > ribosome biogenesis > large ribosomal subunit (LSU) > LSU processome > pre-60S ribosomal subunit nuclear assembly > assembly factor (NSA1) (2); Protein biosynthesis > ribosome biogenesis > large ribosomal subunit (LSU) > LSU processome > pre-60S ribosomal subunit nuclear assembly > assembly factor (RPF1) (1); Protein biosynthesis > ribosome biogenesis > large ribosomal subunit (LSU) > LSU processome > pre-60S ribosomal subunit nuclear assembly > assembly factor (EBP2) (2); Protein biosynthesis > ribosome biogenesis > large ribosomal subunit (LSU) > LSU processome > pre-60S ribosomal subunit nuclear assembly > assembly factor (NOP16) (2); Protein biosynthesis > ribosome biogenesis > large ribosomal subunit (LSU) > LSU processome > pre-60S ribosomal subunit nuclear assembly > assembly factor (NOP15) (1); Protein biosynthesis > ribosome biogenesis > large ribosomal subunit (LSU) > LSU processome > pre-60S ribosomal subunit nuclear assembly > assembly factor (SMO4) (1); Protein biosynthesis > ribosome biogenesis > large ribosomal subunit (LSU) > LSU processome > pre-60S ribosomal subunit nuclear assembly > regulatory GTPase (NUG1/NSN1) (1)

Protein biosynthesis > ribosome biogenesis > large ribosomal subunit (LSU) > LSU processome > pre-60S ribosomal subunit nuclear assembly > assembly factor (SSF1) (3):
- DDU847G0011
- DDU857G0018
- DDU524G0020

Protein biosynthesis > ribosome biogenesis > large ribosomal subunit (LSU) > LSU processome > pre-60S ribosomal subunit nuclear assembly > PES-BOP1-WDR12 (PeBoW) complex (6):
- DDU890G0019
- DDU829G0009
- DDU509G0337
- DDU386G0025
- DDU413G0018
- DDU550G0655

Protein biosynthesis > ribosome biogenesis > large ribosomal subunit (LSU) > LSU processome > pre-60S ribosomal subunit nuclear assembly > ARPF2-ARRS1 assembly complex (5):
DDU423G0040, DDU423G0043, DDU444G0018, DDU444G0141, DDU521G0319

Protein biosynthesis > ribosome biogenesis > large ribosomal subunit (LSU) > LSU processome > pre-60S ribosomal subunit nuclear assembly > assembly factor (NLE) (2):
- DDU215G0012
- DDU315G0026

Protein biosynthesis > ribosome biogenesis > large ribosomal subunit (LSU) > LSU processome > pre-60S ribosomal subunit nuclear assembly > assembly factor (RID3) (5):
- DDU491G0013
- DDU500G0106
- DDU506G0318
- DDU556G0734
- DDU115G0060

Protein biosynthesis > ribosome biogenesis > large ribosomal subunit (LSU) > LSU processome > pre-60S ribosomal subunit nuclear assembly > regulatory GTPase (NOG1) (5):
DDU250G0014, DDU613G0393, DDU251G0016, DDU521G0474, DDU587G0015

Protein biosynthesis > ribosome biogenesis > large ribosomal subunit (LSU) > LSU processome > pre-60S ribosomal subunit nuclear assembly > regulatory GTPase (NUG2) (2):
DDU002G0394, DDU316G0018

Protein biosynthesis > ribosome biogenesis > large ribosomal subunit (LSU) > LSU processome > pre-60S ribosomal subunit nuclear assembly > assembly factor (NOP4) (2):
DDU393G0010, DDU693G0571

Protein biosynthesis > ribosome biogenesis > large ribosomal subunit (LSU) > LSU processome > pre-60S ribosomal subunit nuclear assembly > assembly factor (NSA1) (2):
- DDU739G0548
- DDU733G0016

Protein biosynthesis > ribosome biogenesis > large ribosomal subunit (LSU) > LSU processome > pre-60S ribosomal subunit nuclear assembly > assembly factor (RPF1) (1):
DDU637G0138

Protein biosynthesis > ribosome biogenesis > large ribosomal subunit (LSU) > LSU processome > pre-60S ribosomal subunit nuclear assembly > assembly factor (EBP2) (2):
DDU220G0006, DDU565G0235

Protein biosynthesis > ribosome biogenesis > large ribosomal subunit (LSU) > LSU processome > pre-60S ribosomal subunit nuclear assembly > assembly factor (NOP16) (2):
- DDU256G0640
- DDU556G1319

Protein biosynthesis > ribosome biogenesis > large ribosomal subunit (LSU) > LSU processome > pre-60S ribosomal subunit nuclear assembly > assembly factor (NOP15) (1):
DDU059G0386

Protein biosynthesis > ribosome biogenesis > large ribosomal subunit (LSU) > LSU processome > pre-60S ribosomal subunit nuclear assembly > assembly factor (SMO4) (1):
- DDU479G0071

Protein biosynthesis > ribosome biogenesis > large ribosomal subunit (LSU) > LSU processome > pre-60S ribosomal subunit nuclear assembly > regulatory GTPase (NUG1/NSN1) (1):
DDU407G0713
